One subsystem of EMBL GEMs Actinopolyspora xinjiangensis DSM 46732, a genome-scale metabolic model of Actinopolyspora xinjiangensis DSM 46732: 4 reactions and 3 genes.
The model file names no subsystems; reactions are grouped by the subsystem or pathway that their identifiers have in BiGG, VMH, KEGG or MetaCyc, so a group may be only a fragment of its pathway.

- H2O + Xylan (12 backbone units, 3 glcur side chain) → Xylan (4 backbone units, 1 glcur side chain) + Xylan (8 backbone units, 2 glcur side chain) in the extracellular space. Xylanase (endo-acting) (extracellular), encoded by WP_092599409.1.
- H2O + Xylan (8 backbone units, 2 glcur side chain) → 2 Xylan (4 backbone units, 1 glcur side chain) in the extracellular space. Xylanase (endo-acting) (extracellular), encoded by WP_092599409.1.
- 2 H2O + Xylotriose ⇌ 3 D-Xylose in the cytosol. Exo-xylosidase, encoded by WP_092599782.1 or WP_092601484.1.
- H2O + Xylobiose ⇌ 2 D-Xylose in the cytosol. Exo-xylosidase, encoded by WP_092599782.1 or WP_092601484.1.

Genes: WP_092599409.1, WP_092599782.1, WP_092601484.1

Subsystem: Xylan Metabolism